A KEGG organism pathway
Organism: Eupeodes corollae (Eukaryotes > Animals > Insects > Diptera)
The steps and any description are KEGG's general ones. This genome's genes are matched to them by orthology.

[Reactions]
* Phenylpyruvate <=> L-Phenylalanine. L-Phenylalanine + 2-Oxoglutarate <=> Phenylpyruvate + L-Glutamate (R00694, EC 2.6.1.1, 2.6.1.5). Catalysed by tyrosine aminotransferase: Tat (129946594); aspartate aminotransferase, cytoplasmic: Got1 (129946978); aspartate aminotransferase, mitochondrial: Got2 (129950015).
* Phenylpyruvate => 2-Hydroxyphenylacetate. Phenylpyruvate + Oxygen <=> 2-Hydroxyphenylacetate + CO2 (R01372, EC 1.13.11.27). Catalysed by 4-hydroxyphenylpyruvate dioxygenase: 129953911.
* Phenylacetaldehyde <=> Phenylacetic acid. Phenylacetaldehyde + NAD+ + H2O <=> Phenylacetic acid + NADH + H+ (R02536, EC 1.2.1.5). Catalysed by aldehyde dehydrogenase (NAD(P)+): Aldh-III (129952818).
* Phenylacetaldehyde <=> Phenylacetic acid. Phenylacetaldehyde + NADP+ + H2O <=> Phenylacetic acid + NADPH + H+ (R02537, EC 1.2.1.5). Catalysed by aldehyde dehydrogenase (NAD(P)+): Aldh-III.
* L-Phenylalanine => Phenethylamine. L-Phenylalanine <=> Phenethylamine + CO2 (R00699, EC 4.1.1.28). Catalysed by aromatic-L-amino-acid/L-tryptophan decarboxylase: 129948764.
* Phenethylamine <=> Phenylacetaldehyde. Phenethylamine + Oxygen + H2O <=> Phenylacetaldehyde + Ammonia + Hydrogen peroxide (R02613, EC 1.4.3.4). Catalysed by monoamine oxidase: shps (129940572).
* L-Phenylalanine => L-Tyrosine. Tetrahydrobiopterin + L-Phenylalanine + Oxygen <=> Dihydrobiopterin + L-Tyrosine + H2O (R01795, EC 1.14.16.1). Catalysed by phenylalanine-4-hydroxylase: 129947037.

The pathway described above: Phenylalanine metabolism - Eupeodes corollae
KEGG pathway ecoe00360
Class: Metabolism > Amino acid metabolism
